A KEGG organism pathway
Organism: Argopecten irradians (bay scallop) (Eukaryotes > Animals > other Protostomes > Mollusks)
The steps and any description are KEGG's general ones. This genome's genes are matched to them by orthology.

## Reaction sequence 1
1) Acyl-CoA + Acetyl-CoA => 3-Oxoacyl-CoA. Acyl-CoA + Acetyl-CoA <=> CoA + 3-Oxoacyl-CoA (R00391, EC 2.3.1.16). Catalysed by acetyl-CoA acyltransferase 2: 138329687; acetyl-CoA acyltransferase: 138324778.
2) 3-Oxoacyl-CoA <=> (3S)-3-Hydroxyacyl-CoA. (3S)-3-Hydroxyacyl-CoA + NAD+ <=> 3-Oxoacyl-CoA + NADH + H+ (R01778, EC 1.1.1.35). Catalysed by 3-hydroxyacyl-CoA dehydrogenase: 138324124.
3) (3S)-3-Hydroxyacyl-CoA <=> trans-2,3-Dehydroacyl-CoA. (3S)-3-Hydroxyacyl-CoA <=> trans-2,3-Dehydroacyl-CoA + H2O (R02685, EC 4.2.1.17). Catalysed by enoyl-CoA hydratase: 138323622.
4) trans-2,3-Dehydroacyl-CoA => Acyl-CoA. Acyl-CoA + NADP+ <=> trans-2,3-Dehydroacyl-CoA + NADPH + H+ (R07162, EC 1.3.1.38). Catalysed by mitochondrial enoyl-[acyl-carrier protein] reductase / trans-2-enoyl-CoA reductase: 138328045.
5) From the substrate of step 1: Butanoyl-CoA + Acetyl-CoA => 3-Oxohexanoyl-CoA. Acetyl-CoA + Butanoyl-CoA <=> CoA + 3-Oxohexanoyl-CoA (R01177, EC 2.3.1.16). Catalysed by acetyl-CoA acyltransferase 2: 138329687; acetyl-CoA acyltransferase: 138324778.
6) 3-Oxohexanoyl-CoA <=> (S)-Hydroxyhexanoyl-CoA. (S)-Hydroxyhexanoyl-CoA + NAD+ <=> 3-Oxohexanoyl-CoA + NADH + H+ (R04748, EC 1.1.1.35). Catalysed by 3-hydroxyacyl-CoA dehydrogenase: 138324124.
7) (S)-Hydroxyhexanoyl-CoA <=> trans-Hex-2-enoyl-CoA. (S)-Hydroxyhexanoyl-CoA <=> trans-Hex-2-enoyl-CoA + H2O (R04749, EC 4.2.1.17). Catalysed by enoyl-CoA hydratase: 138323622.
8) trans-Hex-2-enoyl-CoA => Hexanoyl-CoA. trans-Hex-2-enoyl-CoA + NADPH + H+ <=> Hexanoyl-CoA + NADP+ (R06985, EC 1.3.1.38). Catalysed by mitochondrial enoyl-[acyl-carrier protein] reductase / trans-2-enoyl-CoA reductase: 138328045.
9) Hexanoyl-CoA + Acetyl-CoA => 3-Oxooctanoyl-CoA. Hexanoyl-CoA + Acetyl-CoA <=> CoA + 3-Oxooctanoyl-CoA (R04747, EC 2.3.1.16). Catalysed by acetyl-CoA acyltransferase 2: 138329687; acetyl-CoA acyltransferase: 138324778.
10) 3-Oxooctanoyl-CoA <=> (S)-3-Hydroxyoctanoyl-CoA. (S)-3-Hydroxyoctanoyl-CoA + NAD+ <=> 3-Oxooctanoyl-CoA + NADH + H+ (R04745, EC 1.1.1.35). Catalysed by 3-hydroxyacyl-CoA dehydrogenase: 138324124.
11) (S)-3-Hydroxyoctanoyl-CoA <=> trans-Oct-2-enoyl-CoA. (S)-3-Hydroxyoctanoyl-CoA <=> trans-Oct-2-enoyl-CoA + H2O (R04746, EC 4.2.1.17). Catalysed by enoyl-CoA hydratase: 138323622.
12) trans-Oct-2-enoyl-CoA => Octanoyl-CoA. Octanoyl-CoA + NADP+ <=> trans-Oct-2-enoyl-CoA + NADPH + H+ (R03776, EC 1.3.1.38). Catalysed by mitochondrial enoyl-[acyl-carrier protein] reductase / trans-2-enoyl-CoA reductase: 138328045.
13) Octanoyl-CoA + Acetyl-CoA => 3-Oxodecanoyl-CoA. Octanoyl-CoA + Acetyl-CoA <=> CoA + 3-Oxodecanoyl-CoA (R03778, EC 2.3.1.16). Catalysed by acetyl-CoA acyltransferase 2: 138329687; acetyl-CoA acyltransferase: 138324778.
14) 3-Oxodecanoyl-CoA <=> (S)-Hydroxydecanoyl-CoA. (S)-Hydroxydecanoyl-CoA + NAD+ <=> 3-Oxodecanoyl-CoA + NADH + H+ (R04743, EC 1.1.1.35). Catalysed by 3-hydroxyacyl-CoA dehydrogenase: 138324124.
15) (S)-Hydroxydecanoyl-CoA <=> trans-Dec-2-enoyl-CoA. (S)-Hydroxydecanoyl-CoA <=> trans-Dec-2-enoyl-CoA + H2O (R04744, EC 4.2.1.17). Catalysed by enoyl-CoA hydratase: 138323622.
16) trans-Dec-2-enoyl-CoA => Decanoyl-CoA. Decanoyl-CoA + NADP+ <=> trans-Dec-2-enoyl-CoA + NADPH + H+ (R04753, EC 1.3.1.38). Catalysed by mitochondrial enoyl-[acyl-carrier protein] reductase / trans-2-enoyl-CoA reductase: 138328045.
17) Decanoyl-CoA + Acetyl-CoA => 3-Oxododecanoyl-CoA. Decanoyl-CoA + Acetyl-CoA <=> CoA + 3-Oxododecanoyl-CoA (R04742, EC 2.3.1.16). Catalysed by acetyl-CoA acyltransferase 2: 138329687; acetyl-CoA acyltransferase: 138324778.
18) 3-Oxododecanoyl-CoA <=> (S)-3-Hydroxydodecanoyl-CoA. (S)-3-Hydroxydodecanoyl-CoA + NAD+ <=> 3-Oxododecanoyl-CoA + NADH + H+ (R04741, EC 1.1.1.35). Catalysed by 3-hydroxyacyl-CoA dehydrogenase: 138324124.
19) (S)-3-Hydroxydodecanoyl-CoA <=> 2-trans-Dodecenoyl-CoA. (S)-3-Hydroxydodecanoyl-CoA <=> 2-trans-Dodecenoyl-CoA + H2O (R04170, EC 4.2.1.17). Catalysed by enoyl-CoA hydratase: 138323622.
20) 2-trans-Dodecenoyl-CoA => Lauroyl-CoA. Lauroyl-CoA + NADP+ <=> 2-trans-Dodecenoyl-CoA + NADPH + H+ (R03856, EC 1.3.1.38). Catalysed by mitochondrial enoyl-[acyl-carrier protein] reductase / trans-2-enoyl-CoA reductase: 138328045.
21) Lauroyl-CoA + Acetyl-CoA => 3-Oxotetradecanoyl-CoA. Lauroyl-CoA + Acetyl-CoA <=> CoA + 3-Oxotetradecanoyl-CoA (R03858, EC 2.3.1.16). Catalysed by acetyl-CoA acyltransferase 2: 138329687; acetyl-CoA acyltransferase: 138324778.
22) 3-Oxotetradecanoyl-CoA <=> (S)-3-Hydroxytetradecanoyl-CoA. (S)-3-Hydroxytetradecanoyl-CoA + NAD+ <=> 3-Oxotetradecanoyl-CoA + NADH (R04739, EC 1.1.1.35). Catalysed by 3-hydroxyacyl-CoA dehydrogenase: 138324124.
23) (S)-3-Hydroxytetradecanoyl-CoA <=> trans-Tetradec-2-enoyl-CoA. (S)-3-Hydroxytetradecanoyl-CoA <=> trans-Tetradec-2-enoyl-CoA + H2O (R04740, EC 4.2.1.17). Catalysed by enoyl-CoA hydratase: 138323622.
24) trans-Tetradec-2-enoyl-CoA => Tetradecanoyl-CoA. Tetradecanoyl-CoA + NADP+ <=> trans-Tetradec-2-enoyl-CoA + NADPH + H+ (R03989, EC 1.3.1.38). Catalysed by mitochondrial enoyl-[acyl-carrier protein] reductase / trans-2-enoyl-CoA reductase: 138328045.
25) Tetradecanoyl-CoA + Acetyl-CoA => 3-Oxopalmitoyl-CoA. Tetradecanoyl-CoA + Acetyl-CoA <=> CoA + 3-Oxopalmitoyl-CoA (R03991, EC 2.3.1.16). Catalysed by acetyl-CoA acyltransferase 2: 138329687; acetyl-CoA acyltransferase: 138324778.
26) 3-Oxopalmitoyl-CoA <=> (S)-3-Hydroxyhexadecanoyl-CoA. (S)-3-Hydroxyhexadecanoyl-CoA + NAD+ <=> 3-Oxopalmitoyl-CoA + NADH + H+ (R04737, EC 1.1.1.35). Catalysed by 3-hydroxyacyl-CoA dehydrogenase: 138324124.
27) (S)-3-Hydroxyhexadecanoyl-CoA <=> trans-Hexadec-2-enoyl-CoA. (S)-3-Hydroxyhexadecanoyl-CoA <=> trans-Hexadec-2-enoyl-CoA + H2O (R04738, EC 4.2.1.17). Catalysed by enoyl-CoA hydratase: 138323622.
28) trans-Hexadec-2-enoyl-CoA => Palmitoyl-CoA. Palmitoyl-CoA + NADP+ <=> trans-Hexadec-2-enoyl-CoA + NADPH + H+ (R01278, EC 1.3.1.38). Catalysed by mitochondrial enoyl-[acyl-carrier protein] reductase / trans-2-enoyl-CoA reductase: 138328045.

## Further reactions
  Palmitoyl-CoA => Hexadecanoic acid. Palmitoyl-CoA + H2O <=> CoA + Hexadecanoic acid (R01274, EC 3.1.2.2, 3.1.2.22). Catalysed by acyl-coenzyme A thioesterase 1/2/4: 138318198, 138318199; palmitoyl-protein thioesterase: 138320826, 138320867, 138324759, 138326159.
  Malonyl-CoA + Very-long-chain acyl-CoA => Very-long-chain 3-oxoacyl-CoA. Very-long-chain acyl-CoA + Malonyl-CoA <=> Very-long-chain 3-oxoacyl-CoA + CO2 + CoA (R10825, EC 2.3.1.199). Catalysed by elongation of very long chain fatty acids protein 6: 138323833, 138324568; elongation of very long chain fatty acids protein 5: 138325466; elongation of very long chain fatty acids protein 4: 138323831, 138325246, 138325248, 138330411, 138330412; elongation of very long chain fatty acids protein 7: 138319324, 138325506.
  Very-long-chain 3-oxoacyl-CoA => Very-long-chain (3R)-3-hydroxyacyl-CoA. Very-long-chain (3R)-3-hydroxyacyl-CoA + NADP+ <=> Very-long-chain 3-oxoacyl-CoA + NADPH + H+ (R10826, EC 1.1.1.330). Catalysed by 17beta-estradiol 17-dehydrogenase / very-long-chain 3-oxoacyl-CoA reductase: 138329480.
  Very-long-chain (3R)-3-hydroxyacyl-CoA => Very-long-chain trans-2,3-dehydroacyl-CoA. Very-long-chain (3R)-3-hydroxyacyl-CoA <=> Very-long-chain trans-2,3-dehydroacyl-CoA + H2O (R10827, EC 4.2.1.134). Catalysed by very-long-chain (3R)-3-hydroxyacyl-CoA dehydratase: 138309537, 138333232.
  Very-long-chain trans-2,3-dehydroacyl-CoA => Long-chain acyl-CoA. Very-long-chain acyl-CoA + NADP+ <=> Very-long-chain trans-2,3-dehydroacyl-CoA + NADPH + H+ (R10828, EC 1.3.1.93). Catalysed by very-long-chain enoyl-CoA reductase: 138325250.
  Long-chain acyl-CoA => Long-chain fatty acid. Long-chain acyl-CoA + H2O <=> Long-chain fatty acid + CoA (R09450, EC 3.1.2.2). Catalysed by acyl-coenzyme A thioesterase 1/2/4: 138318198, 138318199.

Name of this pathway: Fatty acid elongation - Argopecten irradians (bay scallop)
KEGG pathway airr00062
Class: Metabolism > Lipid metabolism

## Modules complete in this genome
  Fatty acid elongation in endoplasmic reticulum (M00415)
  Fatty acid elongation in mitochondria (M00085)
